Organism: Streptomyces spectabilis. Proteins placed by automatic annotation (unreviewed entries).

Member: phenylacetate--CoA ligase (EC 6.2.1.30). Genes: FHS40_001193 (A0A5P2XHC6)
  2-phenylacetate + ATP + CoA = phenylacetyl-CoA + AMP + diphosphate [RHEA:20956]

Pathway: phenylacetate degradation (aromatic compound metabolism) in Streptomyces spectabilis.
